# Photosynthesis > photophosphorylation > ATP synthase complex > membrane CF0 subcomplex

Organism: Cardamine hirsuta
Source: MapMan bin assignment (PLAZA 5.0)

Photosynthesis > photophosphorylation > ATP synthase complex > membrane CF0 subcomplex > subunit a (2):
CARHR056700, CARHR281900

Photosynthesis > photophosphorylation > ATP synthase complex > membrane CF0 subcomplex > subunit b (1):
CARHR281880

Photosynthesis > photophosphorylation > ATP synthase complex > membrane CF0 subcomplex > subunit b_ (1):
- CARHR240140

Photosynthesis > photophosphorylation > ATP synthase complex > membrane CF0 subcomplex > subunit c (1):
- CARHR281890

Identifier: 1.1.9.1
Parent bin: Photosynthesis > photophosphorylation > ATP synthase complex
Child terms with annotated genes: Photosynthesis > photophosphorylation > ATP synthase complex > membrane CF0 subcomplex > subunit a (2); Photosynthesis > photophosphorylation > ATP synthase complex > membrane CF0 subcomplex > subunit b (1); Photosynthesis > photophosphorylation > ATP synthase complex > membrane CF0 subcomplex > subunit b_ (1); Photosynthesis > photophosphorylation > ATP synthase complex > membrane CF0 subcomplex > subunit c (1)
